Organism: Candidatus Bipolaricaulis anaerobius, genome GCF_900465355.1 (Other_Bacteria); 1 of 27 orthologous groups of one pathway present.

- PilF, Type IV pilus assembly pilotin PilF, contains TPR repeats (COG3063): BARAN1_RS02665 (WP_122030775.1, 823 aa)
Not found in this genome: EpsS (COG6003), FimT (COG4970), GspC (COG3031), GspD (COG1450), GspE (COG2804), GspF (COG1459), GspL (COG4972), GspM (COG3166), GspN (COG6001), GspO (COG1989), GspO (COG2165), GspS (COG6002), ComE (COG4796), PulJ (COG4795), PilO (COG3167), FimV (COG3170), PilA (COG4969), PilE (COG4968), PilJ (COG6004), PilT (COG2805), PilV (COG4967), PilW (COG4966), PilX (COG4726), PilY1 (COG3419), PilX2 (COG6006), PilY2 (COG6005)

Pathway or system: Type II secretion/Type IV pili.
